stachyose biosynthesis

Organism: Miscanthus sinensis
Source: MsinensisCyc enzyme list, placed on PMN pathways by enzyme name (computationally predicted pathway/genome database)

Steps:
1. UDP-α-D-galactose + myo-inositol => H+ + galactinol + UDP (EC 2.4.1.123; 2.4.1.123-RXN)
   no enzyme is linked to this step in the database
2. galactinol + sucrose => myo-inositol + raffinose (EC 2.4.1.82; 2.4.1.82-RXN)
   enzyme: raffinose synthase, encoded by Misin16G253200, MisinT206400, Misin12G120900, Misin19G060600, Misin01G305300, Misin19G059400, Misin19G201400, Misin01G037000, Misin04G077500, Misin13G102300, Misin03G086800, Misin18G080300, Misin18G022400, Misin18G080200, Misin11G116200
3. galactinol + raffinose => myo-inositol + stachyose (EC 2.4.1.67; 2.4.1.67-RXN)
   enzyme: stachyose synthase, encoded by Misin15G080100

Genes (16): Misin16G253200, MisinT206400, Misin12G120900, Misin19G060600, Misin01G305300, Misin19G059400, Misin19G201400, Misin01G037000, Misin04G077500, Misin13G102300, Misin03G086800, Misin18G080300, Misin18G022400, Misin18G080200, Misin11G116200, Misin15G080100

Identifier: PWY-5337
Synonyms: raffinose biosynthesis
Pathway class: Oligosaccharide Biosynthesis
Evidence in the reference record: experimental
References: PMID 10334866, 11115877, 11846875, 15474032

Summary (from the reference record of this pathway):
General Information: Stachyose and raffinose are two members of the so-called 'raffinose series' of sucrosyl oligosaccharides (also known as raffinose family oligosaccharides, RFOs). Sucrosyl oligosaccharides represent a large portion of primary oligosaccharides in plants (defined as oligosaccharides synthesized by the action of a glycosyl transferase that mediates the transfer of a glycopyranosyl residue to either the glucopyranosyl or fructofuranosyl moiety of sucrose. They are differentiated from secondary oligosaccharides which are generated by the hydrolysis of higher oligosaccharides, polysaccharides or heterosides. For review, see ). Members of the raffinose series occur at least in traces in each plant family; it is one of the most widespread sucrosyl oligosaccharide series in flowering plants and might even be ubiquitous (see for review). This series comprises raffinose, stachyose, verbascose,ajugose (see also ajugose biosynthesis I (galactinol-dependent)) as well as several other compounds with a higher degree of polymerization (DP; the highest is a nonasaccharide; none of these higher-DP oligosaccharides in the series have not yet been named). The sugars of this series consist of α1,6-linked chains of D-galactose attached to the 6-glucosyl position of sucrose. They are synthesized in leaves, roots and tubers. Raffinose is usually found in all parts of the plants including seeds, unless another sucrosyl oligosaccharide series prevails. Stachyose is often the main oligosaccharide in storage organs although variations occur between species. Functionally, these soluble carbohydrates are used for carbon transport and storage by the plant, although they have also been reported as possibly acting as protective agents during maturation of drying seeds and during cold stress [PMID 12223781, 11115899]. Sugars of this series have long been considered as undesirable non-digestible factors that promote flatulence. Recently, however, it has been suggested that they might have beneficial effects on the gut microflora. Moreover, they have been suggested for non-food applications (organ preservation) [PMID 11308150]. Enzymes of the pathway: The first step of the biosynthesis starts with the formation of the unusual galactosyl donor galactinol. The enzyme allowing the formation of this compound is galactinol synthase, which catalyzes the transfer of a galactosyl residue from UDP-galactose onto myo-inositol [UDP-galactose:myo-inositol (1-α-D) galactosyltransferase]. Several enzymes with this activity have been characterized and purified. The only known function of galactinol is in the biosynthesis of RFOs; it has therefore been postulated that galactinol synthase might be the committed and regulatory step for the synthesis of these compounds. The following step consists in the transfer of galactosyl units from galactinol to sucrose to form raffinose, the first RFO of the series. The enzyme catalyzing this reaction is known as raffinose synthase (galactinol:sucrose 6-galactosyltransferase). Stachyose is formed by the additional incorporation of a galactosyl unit to raffinose by a stachyose synthase (galactinol:raffinose 6-galactosyltransferase).
